Novobiocin biosynthesis - Archaeoglobus fulgidus DSM 8774
KEGG pathway afg00401
Organism: Archaeoglobus fulgidus DSM 8774 (Prokaryotes > Archaea > Methanobacteriota > Archaeoglobus)
Projected from a reference pathway through KEGG orthologs, so not all of it need apply to this organism.
Class: Metabolism > Biosynthesis of other secondary metabolites

Reactions:
* L-Tyrosine <=> 3-(4-Hydroxyphenyl)pyruvate. L-Tyrosine + 2-Oxoglutarate <=> 3-(4-Hydroxyphenyl)pyruvate + L-Glutamate (R00734, EC 2.6.1.1, 2.6.1.9). Catalysed by aspartate aminotransferase: AFULGI_00023990, AFULGI_00026470; histidinol-phosphate aminotransferase: AFULGI_00022660, AFULGI_00022890.
